A KEGG organism pathway
Organism: Allobosea sp. Tri-49 (Prokaryotes > Bacteria > Alphaproteobacteria > Allobosea)
Projected from a reference pathway through KEGG orthologs, so not all of it need apply to this organism.

Reactions:
- UDP-N-acetyl-alpha-D-glucosamine => UDP-N-acetyl-3-(1-carboxyvinyl)-D-glucosamine. Phosphoenolpyruvate + UDP-N-acetyl-alpha-D-glucosamine <=> UDP-N-acetyl-3-(1-carboxyvinyl)-D-glucosamine + Orthophosphate (R00660, EC 2.5.1.7). Catalysed by UDP-N-acetylglucosamine 1-carboxyvinyltransferase: BLM15_16060.
- UDP-N-acetyl-3-(1-carboxyvinyl)-D-glucosamine => UDP-N-acetylmuramate. UDP-N-acetylmuramate + NAD+ <=> UDP-N-acetyl-3-(1-carboxyvinyl)-D-glucosamine + NADH + H+ (R03191, EC 1.3.1.98). Catalysed by UDP-N-acetylmuramate dehydrogenase: BLM15_01340.
- UDP-N-acetylmuramate => UDP-N-acetylmuramoyl-L-alanine. ATP + UDP-N-acetylmuramate + L-Alanine <=> ADP + Orthophosphate + UDP-N-acetylmuramoyl-L-alanine (R03193, EC 6.3.2.8). Catalysed by UDP-N-acetylmuramate--alanine ligase: BLM15_01335.
- UDP-N-acetylmuramoyl-L-alanine => UDP-N-acetylmuramoyl-L-alanyl-D-glutamate. ATP + UDP-N-acetylmuramoyl-L-alanine + D-Glutamate <=> ADP + Orthophosphate + UDP-N-acetylmuramoyl-L-alanyl-D-glutamate (R02783, EC 6.3.2.9). Catalysed by UDP-N-acetylmuramoylalanine--D-glutamate ligase: murD (BLM15_01305).
- UDP-N-acetylmuramoyl-L-alanyl-gamma-D-glutamyl-L-lysine + D-Alanyl-D-alanine => UDPMurNAc(oyl-L-Ala-D-gamma-Glu-L-Lys-D-Ala-D-Ala). ATP + UDP-N-acetylmuramoyl-L-alanyl-gamma-D-glutamyl-L-lysine + D-Alanyl-D-alanine <=> ADP + Orthophosphate + UDPMurNAc(oyl-L-Ala-D-gamma-Glu-L-Lys-D-Ala-D-Ala) (R04573, EC 6.3.2.10). Catalysed by UDP-N-acetylmuramoyl-tripeptide--D-alanyl-D-alanine ligase: BLM15_01295.
- UDPMurNAc(oyl-L-Ala-D-gamma-Glu-L-Lys-D-Ala-D-Ala) + di-trans,poly-cis-Undecaprenyl phosphate => MurAc(oyl-L-Ala-D-gamma-Glu-L-Lys-D-Ala-D-Ala)-diphospho-undecaprenol. UDPMurNAc(oyl-L-Ala-D-gamma-Glu-L-Lys-D-Ala-D-Ala) + di-trans,poly-cis-Undecaprenyl phosphate <=> UMP + MurAc(oyl-L-Ala-D-gamma-Glu-L-Lys-D-Ala-D-Ala)-diphospho-undecaprenol (R05629, EC 2.7.8.13). Catalysed by phospho-N-acetylmuramoyl-pentapeptide-transferase: BLM15_01300.
- MurAc(oyl-L-Ala-D-gamma-Glu-L-Lys-D-Ala-D-Ala)-diphospho-undecaprenol => Undecaprenyl-diphospho-N-acetylmuramoyl-(N-acetylglucosamine)-L-alanyl-gamma-D-glutamyl-L-lysyl-D-alanyl-D-alanine. MurAc(oyl-L-Ala-D-gamma-Glu-L-Lys-D-Ala-D-Ala)-diphospho-undecaprenol + UDP-N-acetyl-alpha-D-glucosamine <=> Undecaprenyl-diphospho-N-acetylmuramoyl-(N-acetylglucosamine)-L-alanyl-gamma-D-glutamyl-L-lysyl-D-alanyl-D-alanine + UDP (R05662, EC 2.4.1.227). Catalysed by UDP-N-acetylglucosamine--N-acetylmuramyl-(pentapeptide) pyrophosphoryl-undecaprenol N-acetylglucosamine transferase: BLM15_01330.
- UDP-N-acetylmuramoyl-L-alanyl-D-glutamate => UDP-N-acetylmuramoyl-L-alanyl-gamma-D-glutamyl-meso-2,6-diaminopimelate. ATP + UDP-N-acetylmuramoyl-L-alanyl-D-glutamate + meso-2,6-Diaminoheptanedioate <=> ADP + Orthophosphate + UDP-N-acetylmuramoyl-L-alanyl-gamma-D-glutamyl-meso-2,6-diaminopimelate (R02788, EC 6.3.2.13). Catalysed by UDP-N-acetylmuramoyl-L-alanyl-D-glutamate--2,6-diaminopimelate ligase: BLM15_01290.
- UDP-N-acetylmuramoyl-L-alanyl-gamma-D-glutamyl-meso-2,6-diaminopimelate + D-Alanyl-D-alanine => UDP-N-acetylmuramoyl-L-alanyl-D-glutamyl-6-carboxy-L-lysyl-D-alanyl-D-alanine. ATP + UDP-N-acetylmuramoyl-L-alanyl-gamma-D-glutamyl-meso-2,6-diaminopimelate + D-Alanyl-D-alanine <=> ADP + Orthophosphate + UDP-N-acetylmuramoyl-L-alanyl-D-glutamyl-6-carboxy-L-lysyl-D-alanyl-D-alanine (R04617, EC 6.3.2.10). Catalysed by UDP-N-acetylmuramoyl-tripeptide--D-alanyl-D-alanine ligase: BLM15_01295.
- UDP-N-acetylmuramoyl-L-alanyl-D-glutamyl-6-carboxy-L-lysyl-D-alanyl-D-alanine + di-trans,poly-cis-Undecaprenyl phosphate => Undecaprenyl-diphospho-N-acetylmuramoyl-L-alanyl-D-glutamyl-meso-2,6-diaminopimeloyl-D-alanyl-D-alanine. UDP-N-acetylmuramoyl-L-alanyl-D-glutamyl-6-carboxy-L-lysyl-D-alanyl-D-alanine + di-trans,poly-cis-Undecaprenyl phosphate <=> UMP + Undecaprenyl-diphospho-N-acetylmuramoyl-L-alanyl-D-glutamyl-meso-2,6-diaminopimeloyl-D-alanyl-D-alanine (R05630, EC 2.7.8.13). Catalysed by phospho-N-acetylmuramoyl-pentapeptide-transferase: BLM15_01300.
- Undecaprenyl-diphospho-N-acetylmuramoyl-L-alanyl-D-glutamyl-meso-2,6-diaminopimeloyl-D-alanyl-D-alanine => Undecaprenyl-diphospho-N-acetylmuramoyl-(N-acetylglucosamine)-L-alanyl-D-glutamyl-meso-2,6-diaminopimeloyl-D-alanyl-D-alanine. Undecaprenyl-diphospho-N-acetylmuramoyl-L-alanyl-D-glutamyl-meso-2,6-diaminopimeloyl-D-alanyl-D-alanine + UDP-N-acetyl-alpha-D-glucosamine <=> Undecaprenyl-diphospho-N-acetylmuramoyl-(N-acetylglucosamine)-L-alanyl-D-glutamyl-meso-2,6-diaminopimeloyl-D-alanyl-D-alanine + UDP (R05032, EC 2.4.1.227). Catalysed by UDP-N-acetylglucosamine--N-acetylmuramyl-(pentapeptide) pyrophosphoryl-undecaprenol N-acetylglucosamine transferase: BLM15_01330.
- UDP-N-acetyl-3-(1-carboxyvinyl)-D-glucosamine => UDP-N-acetylmuramate. UDP-N-acetylmuramate + NADP+ <=> UDP-N-acetyl-3-(1-carboxyvinyl)-D-glucosamine + NADPH + H+ (R03192, EC 1.3.1.98). Catalysed by UDP-N-acetylmuramate dehydrogenase: BLM15_01340.
- D-Alanine <=> D-Alanyl-D-alanine. ATP + 2 D-Alanine <=> ADP + Orthophosphate + D-Alanyl-D-alanine (R01150, EC 6.3.2.4). Catalysed by D-alanine-D-alanine ligase: BLM15_01360, BLM15_28520.
- trans,trans-Farnesyl diphosphate => di-trans,poly-cis-Undecaprenyl diphosphate. trans,trans-Farnesyl diphosphate + 8 Isopentenyl diphosphate <=> di-trans,poly-cis-Undecaprenyl diphosphate + 8 Diphosphate (R06447, EC 2.5.1.31). Catalysed by undecaprenyl diphosphate synthase: BLM15_05665.
- di-trans,poly-cis-Undecaprenyl diphosphate => di-trans,poly-cis-Undecaprenyl phosphate. di-trans,poly-cis-Undecaprenyl diphosphate + H2O <=> di-trans,poly-cis-Undecaprenyl phosphate + Orthophosphate (R05627, EC 3.6.1.27). Catalysed by undecaprenyl-diphosphatase: BLM15_16765.

Other genes on the map:
- BLM15_23440: monofunctional biosynthetic peptidoglycan transglycosylase [K03814; EC 2.4.99.28]
- BLM15_05440: penicillin-binding protein [K05366; EC 2.4.99.28, 3.4.16.4]
- BLM15_14235: penicillin-binding protein [K05366; EC 2.4.99.28, 3.4.16.4]
- BLM15_20155: penicillin-binding protein [K05366; EC 2.4.99.28, 3.4.16.4]
- BLM15_22500: penicillin-binding protein 1C [K05367; EC 2.4.99.28]
- BLM15_01325: cell division protein FtsW [K03588; EC 2.4.99.28]
- BLM15_01285: penicillin-binding protein [K03587; EC 3.4.16.4]
- BLM15_04180: hypothetical protein [K07258; EC 3.4.16.4]
- BLM15_06005: D-alanyl-D-alanine carboxypeptidase [K07258; EC 3.4.16.4]

The pathway described above: Peptidoglycan biosynthesis - Allobosea sp. Tri-49
KEGG pathway boi00550
Class: Metabolism > Glycan biosynthesis and metabolism
